Lipoprotein biosynthesis (diacylglyceryl transfer) in Micrococcus terreus

Class: Protein modification. Proteins placed by automatic annotation (unreviewed entries).

Member: phosphatidylglycerol--prolipoprotein diacylglyceryl transferase (EC 2.5.1.145). Genes: lgt (SAMN04487966_105162, A0A1I7MM07)
  L-cysteinyl-[prolipoprotein] + a 1,2-diacyl-sn-glycero-3-phospho-(1'-sn-glycerol) = an S-1,2-diacyl-sn-glyceryl-L-cysteinyl-[prolipoprotein] + sn-glycerol 1-phosphate + H(+) [RHEA:56712]
